Organism: Sisymbrium irio
Source: PlantRegMap
Method: promoter motif matches that lie in conserved elements or pass the FunTFBS conservation filter

Targets with a functional binding site (FunTFBS) (25):
676731760 676760004 676727834 676778732 676747048 676747714 676725604 676777280 676755396 676739232 676750178 676749768 676727594 676745570 676715372 676728694 676789606 676780858 676731096 676755418 676778210 676718014 676721188 676777388 676785252

Targets with a motif in a conserved element (255):
676708744, 676708758, 676708808, 676708920, 676709234, 676709236, 676709356, 676710106, 676710628, 676710710, 676710808, 676710858, 676710982, 676711266, 676712068, 676712240, 676712528, 676712674, 676713084, 676713276, 676713676, 676713726, 676714356, 676714360, 676714684,
676715446, 676715448, 676715482, 676716592, 676716648, 676716690, 676717364, 676717816, 676717858, 676718190, 676718930, 676719452, 676720370, 676720450, 676720476, 676721222, 676721274, 676721562, 676721714, 676722058, 676722510, 676722782, 676723342, 676723584, 676723760,
676723868, 676724636, 676724688, 676725178, 676725454, 676725734, 676725804, 676726124, 676726126, 676726390, 676726472, 676726670, 676726792, 676726832, 676726834, 676726926, 676727100, 676727212, 676727586, 676728234, 676728310, 676728372, 676728952, 676729098, 676729454,
676729620, 676729796, 676730958, 676731250, 676732350, 676732606, 676732642, 676732684, 676732778, 676732802, 676733138, 676734698, 676734880, 676735682, 676735840, 676736710, 676736794, 676737324, 676737510, 676737748, 676737982, 676739148, 676739216, 676739438, 676739532,
676739534, 676739798, 676740166, 676740266, 676740836, 676742188, 676742826, 676742884, 676743134, 676743220, 676744700, 676744866, 676745184, 676745394, 676746268, 676746404, 676746568, 676746570, 676746586, 676746734, 676746778, 676747550, 676748180, 676749242, 676749294,
676749430, 676749868, 676750034, 676750062, 676750316, 676750338, 676751064, 676751116, 676751272, 676751292, 676751428, 676751516, 676751998, 676752100, 676752192, 676752284, 676752782, 676752880, 676752966, 676753214, 676753618, 676753802, 676754040, 676754184, 676754994,
676755400, 676755434, 676755438, 676755490, 676755544, 676755584, 676756390, 676756962, 676757086, 676757424, 676758502, 676758764, 676758924, 676758926, 676759426, 676759666, 676760192, 676760522, 676760586, 676760828, 676760836, 676760938, 676761380, 676761480, 676762578,
676763014, 676764368, 676765030, 676765162, 676765364, 676765900, 676766020, 676766360, 676766368, 676766424, 676766462, 676769008, 676771490, 676771912, 676772172, 676772274, 676772422, 676772830, 676773048, 676773158, 676773758, 676774570, 676774800, 676774824, 676775124,
676776070, 676776130, 676776146, 676776566, 676776598, 676776720, 676777124, 676777832, 676779348, 676779402, 676779748, 676780034, 676780342, 676780690, 676781022, 676781440, 676781756, 676781792, 676782366, 676782564, 676783006, 676783154, 676783496, 676784470, 676784670,
676784934, 676785236, 676785280, 676785422, 676785552, 676785672, 676785972, 676786830, 676786878, 676787398, 676788060, 676788316, 676788400, 676788446, 676788838, 676789088, 676789124, 676789144, 676789294, 676789308, 676789344, 676789546, 676789582, 676791026, 676791036,
676791228, 676792320, 676792660, 676793432, 676795030

Regulon: 676776602 targets
